A KEGG organism pathway
Organism: Streptomyces alboniger (Prokaryotes > Bacteria > Actinomycetota > Streptomyces)
Genes are placed on KEGG's reference pathway by orthology. The organism may not use every step.

Reaction sequence 1:
(1) Pyruvate + Thiamin diphosphate => 2-(alpha-Hydroxyethyl)thiamine diphosphate. Pyruvate + Thiamin diphosphate <=> 2-(alpha-Hydroxyethyl)thiamine diphosphate + CO2 (R00014, EC 1.2.4.1). Catalysed by pyruvate dehydrogenase E1 component: aceE (CP975_09610), aceE (CP975_10640).
(2) 2-(alpha-Hydroxyethyl)thiamine diphosphate + Enzyme N6-(lipoyl)lysine <=> [Dihydrolipoyllysine-residue acetyltransferase] S-acetyldihydrolipoyllysine + Thiamin diphosphate (R03270, EC 1.2.4.1). Catalysed by pyruvate dehydrogenase E1 component: aceE.
(3) [Dihydrolipoyllysine-residue acetyltransferase] S-acetyldihydrolipoyllysine => Acetyl-CoA + Enzyme N6-(dihydrolipoyl)lysine. Acetyl-CoA + Enzyme N6-(dihydrolipoyl)lysine <=> CoA + [Dihydrolipoyllysine-residue acetyltransferase] S-acetyldihydrolipoyllysine (R02569, EC 2.3.1.12). Catalysed by pyruvate dehydrogenase E2 component (dihydrolipoyllysine-residue acetyltransferase): sucB (CP975_09600).
  Alternative to steps 1-3: Pyruvate => Acetyl-CoA. Pyruvate + CoA + NAD+ <=> Acetyl-CoA + CO2 + NADH + H+ (R00209, EC 1.2.1.104). Catalysed by pyruvate dehydrogenase E1 component: aceE; dihydrolipoyl dehydrogenase: lpdA (CP975_00730), lpdA (CP975_01530), lpdA (CP975_09595); pyruvate dehydrogenase E2 component (dihydrolipoyllysine-residue acetyltransferase): sucB.
(4) Enzyme N6-(dihydrolipoyl)lysine <=> Enzyme N6-(lipoyl)lysine. Enzyme N6-(dihydrolipoyl)lysine + NAD+ <=> Enzyme N6-(lipoyl)lysine + NADH + H+ (R07618, EC 1.8.1.4). Catalysed by dihydrolipoyl dehydrogenase: lpdA.

Reaction sequence 2:
(1) Octanoyl-[acp] => [Lipoyl-carrier protein E2]-N6-octanoyl-L-lysine. Octanoyl-[acp] + Lipoyl-carrier protein E2 <=> [Lipoyl-carrier protein E2]-N6-octanoyl-L-lysine + Acyl-carrier protein (R12427, EC 2.3.1.181). Catalysed by lipoyl(octanoyl) transferase: lipB (CP975_09655).
(2) [Lipoyl-carrier protein E2]-N6-octanoyl-L-lysine => Enzyme N6-(dihydrolipoyl)lysine. [Lipoyl-carrier protein E2]-N6-octanoyl-L-lysine + [Fe-S] cluster scaffold protein carrying a [4Fe-4S]2+ cluster + 2 S-Adenosyl-L-methionine + 2 Reduced [2Fe-2S] ferredoxin + 8 H+ <=> Enzyme N6-(dihydrolipoyl)lysine + [Fe-S] cluster scaffold protein + 2 Hydrogen sulfide + 4 Fe2+ + 2 L-Methionine + 2 5'-Deoxyadenosine + 2 Oxidized [2Fe-2S] ferredoxin (R12423, EC 2.8.1.8). Catalysed by lipoyl synthase: CP975_09660.
(3) From the substrate of step 1: Octanoyl-[acp] => [Glycine cleavage system H]-N6-octanoyl-L-lysine. Octanoyl-[acp] + Glycine cleavage system H <=> [Glycine cleavage system H]-N6-octanoyl-L-lysine + Acyl-carrier protein (R12428, EC 2.3.1.181). Catalysed by lipoyl(octanoyl) transferase: lipB.
(4) [Glycine cleavage system H]-N6-octanoyl-L-lysine => Dihydrolipoylprotein. [Glycine cleavage system H]-N6-octanoyl-L-lysine + [Fe-S] cluster scaffold protein carrying a [4Fe-4S]2+ cluster + 2 S-Adenosyl-L-methionine + 2 Reduced [2Fe-2S] ferredoxin + 8 H+ <=> Dihydrolipoylprotein + [Fe-S] cluster scaffold protein + 2 Hydrogen sulfide + 4 Fe2+ + 2 L-Methionine + 2 5'-Deoxyadenosine + 2 Oxidized [2Fe-2S] ferredoxin (R12424, EC 2.8.1.8). Catalysed by lipoyl synthase: CP975_09660.

Reaction sequence 3:
(1) Glycine + Lipoylprotein <=> [Protein]-S8-aminomethyldihydrolipoyllysine + CO2 (R03425, EC 1.4.4.2). Catalysed by glycine cleavage system P protein (glycine dehydrogenase): gcvP (CP975_04925).
(2) [Protein]-S8-aminomethyldihydrolipoyllysine + Tetrahydrofolate <=> Dihydrolipoylprotein + 5,10-Methylenetetrahydrofolate + Ammonia (R04125, EC 2.1.2.10). Catalysed by glycine cleavage system T protein (aminomethyltransferase): gcvT (CP975_25080).
(3) Dihydrolipoylprotein <=> Lipoylprotein. Dihydrolipoylprotein + NAD+ <=> Lipoylprotein + NADH + H+ (R03815, EC 1.8.1.4). Catalysed by dihydrolipoyl dehydrogenase: lpdA.
(4) From the substrate of step 2: Glycine + Tetrahydrofolate => Ammonia + 5,10-Methylenetetrahydrofolate. Glycine + Tetrahydrofolate + NAD+ <=> 5,10-Methylenetetrahydrofolate + Ammonia + CO2 + NADH + H+ (R01221, EC 1.4.1.27). Catalysed by glycine cleavage system P protein (glycine dehydrogenase): gcvP; dihydrolipoyl dehydrogenase: lpdA; glycine cleavage system T protein (aminomethyltransferase): gcvT; glycine cleavage system H protein: gcvH (CP975_25075).

Further reactions:
  Links Enzyme N6-(dihydrolipoyl)lysine + 2-Methylpropanoyl-CoA and [Dihydrolipoyllysine-residue (2-methylpropanoyl)transferase] S-(2-methylpropanoyl)dihydrolipoyllysine. 2-Methylpropanoyl-CoA + Enzyme N6-(dihydrolipoyl)lysine <=> CoA + [Dihydrolipoyllysine-residue (2-methylpropanoyl)transferase] S-(2-methylpropanoyl)dihydrolipoyllysine (R02662, EC 2.3.1.168). Catalysed by 2-oxoisovalerate dehydrogenase E2 component (dihydrolipoyl transacylase): CP975_18030, CP975_18095.
  Links Enzyme N6-(dihydrolipoyl)lysine + (S)-2-Methylbutanoyl-CoA and [Dihydrolipoyllysine-residue (2-methylpropanoyl)transferase] S-(2-methylbutanoyl)dihydrolipoyllysine. (S)-2-Methylbutanoyl-CoA + Enzyme N6-(dihydrolipoyl)lysine <=> CoA + [Dihydrolipoyllysine-residue (2-methylpropanoyl)transferase] S-(2-methylbutanoyl)dihydrolipoyllysine (R03174, EC 2.3.1.168). Catalysed by 2-oxoisovalerate dehydrogenase E2 component (dihydrolipoyl transacylase): CP975_18030, CP975_18095.
  Links Enzyme N6-(dihydrolipoyl)lysine + 3-Methylbutanoyl-CoA and [Dihydrolipoyllysine-residue (2-methylpropanoyl)transferase] S-(3-methylbutanoyl)dihydrolipoyllysine. 3-Methylbutanoyl-CoA + Enzyme N6-(dihydrolipoyl)lysine <=> CoA + [Dihydrolipoyllysine-residue (2-methylpropanoyl)transferase] S-(3-methylbutanoyl)dihydrolipoyllysine (R04097, EC 2.3.1.168). Catalysed by 2-oxoisovalerate dehydrogenase E2 component (dihydrolipoyl transacylase): CP975_18030, CP975_18095.
  2-Oxoglutarate + Thiamin diphosphate => 3-Carboxy-1-hydroxypropyl-ThPP. 2-Oxoglutarate + Thiamin diphosphate <=> 3-Carboxy-1-hydroxypropyl-ThPP + CO2 (R00621, EC 1.2.4.2). Catalysed by multifunctional 2-oxoglutarate metabolism enzyme: CP975_24170.
  3-Carboxy-1-hydroxypropyl-ThPP + Enzyme N6-(lipoyl)lysine <=> [Dihydrolipoyllysine-residue succinyltransferase] S-succinyldihydrolipoyllysine + Thiamin diphosphate (R03316, EC 1.2.4.2). Catalysed by multifunctional 2-oxoglutarate metabolism enzyme: CP975_24170.
  Links Thiamin diphosphate + 3-Methyl-2-oxobutanoic acid and 2-Methyl-1-hydroxypropyl-ThPP. 3-Methyl-2-oxobutanoic acid + Thiamin diphosphate <=> 2-Methyl-1-hydroxypropyl-ThPP + CO2 (R07599, EC 1.2.4.4). Catalysed by 2-oxoisovalerate dehydrogenase E1 component subunit alpha: pdhA (CP975_18020), pdhA (CP975_18085); 2-oxoisovalerate dehydrogenase E1 component subunit beta: CP975_18025, CP975_18090.
  Links 2-Methyl-1-hydroxypropyl-ThPP + Enzyme N6-(lipoyl)lysine and Thiamin diphosphate + [Dihydrolipoyllysine-residue (2-methylpropanoyl)transferase] S-(2-methylpropanoyl)dihydrolipoyllysine. 2-Methyl-1-hydroxypropyl-ThPP + Enzyme N6-(lipoyl)lysine <=> [Dihydrolipoyllysine-residue (2-methylpropanoyl)transferase] S-(2-methylpropanoyl)dihydrolipoyllysine + Thiamin diphosphate (R07600, EC 1.2.4.4). Catalysed by 2-oxoisovalerate dehydrogenase E1 component subunit alpha: pdhA; 2-oxoisovalerate dehydrogenase E1 component subunit beta: CP975_18025, CP975_18090.
  Links Thiamin diphosphate + 4-Methyl-2-oxopentanoate and 3-Methyl-1-hydroxybutyl-ThPP. 4-Methyl-2-oxopentanoate + Thiamin diphosphate <=> 3-Methyl-1-hydroxybutyl-ThPP + CO2 (R07601, EC 1.2.4.4). Catalysed by 2-oxoisovalerate dehydrogenase E1 component subunit alpha: pdhA; 2-oxoisovalerate dehydrogenase E1 component subunit beta: CP975_18025, CP975_18090.
  Links 3-Methyl-1-hydroxybutyl-ThPP + Enzyme N6-(lipoyl)lysine and Thiamin diphosphate + [Dihydrolipoyllysine-residue (2-methylpropanoyl)transferase] S-(3-methylbutanoyl)dihydrolipoyllysine. 3-Methyl-1-hydroxybutyl-ThPP + Enzyme N6-(lipoyl)lysine <=> [Dihydrolipoyllysine-residue (2-methylpropanoyl)transferase] S-(3-methylbutanoyl)dihydrolipoyllysine + Thiamin diphosphate (R07602, EC 1.2.4.4). Catalysed by 2-oxoisovalerate dehydrogenase E1 component subunit alpha: pdhA; 2-oxoisovalerate dehydrogenase E1 component subunit beta: CP975_18025, CP975_18090.
  Links Thiamin diphosphate + (S)-3-Methyl-2-oxopentanoic acid and 2-Methyl-1-hydroxybutyl-ThPP. (S)-3-Methyl-2-oxopentanoic acid + Thiamin diphosphate <=> 2-Methyl-1-hydroxybutyl-ThPP + CO2 (R07603, EC 1.2.4.4). Catalysed by 2-oxoisovalerate dehydrogenase E1 component subunit alpha: pdhA; 2-oxoisovalerate dehydrogenase E1 component subunit beta: CP975_18025, CP975_18090.
  Links 2-Methyl-1-hydroxybutyl-ThPP + Enzyme N6-(lipoyl)lysine and Thiamin diphosphate + [Dihydrolipoyllysine-residue (2-methylpropanoyl)transferase] S-(2-methylbutanoyl)dihydrolipoyllysine. 2-Methyl-1-hydroxybutyl-ThPP + Enzyme N6-(lipoyl)lysine <=> [Dihydrolipoyllysine-residue (2-methylpropanoyl)transferase] S-(2-methylbutanoyl)dihydrolipoyllysine + Thiamin diphosphate (R07604, EC 1.2.4.4). Catalysed by 2-oxoisovalerate dehydrogenase E1 component subunit alpha: pdhA; 2-oxoisovalerate dehydrogenase E1 component subunit beta: CP975_18025, CP975_18090.
  [Dihydrolipoyllysine-residue succinyltransferase] S-succinyldihydrolipoyllysine => Succinyl-CoA + Enzyme N6-(dihydrolipoyl)lysine. Succinyl-CoA + Enzyme N6-(dihydrolipoyl)lysine <=> CoA + [Dihydrolipoyllysine-residue succinyltransferase] S-succinyldihydrolipoyllysine (R02570, EC 2.3.1.61). Catalysed by multifunctional 2-oxoglutarate metabolism enzyme: CP975_24170.
  (R)-Lipoate => Lipoyl-AMP. ATP + (R)-Lipoate <=> Diphosphate + Lipoyl-AMP (R07770, EC 6.3.1.20). Catalysed by lipoate---protein ligase: CP975_29830.
  Octanoic acid => [Lipoyl-carrier protein E2]-N6-octanoyl-L-lysine. ATP + Octanoic acid + Lipoyl-carrier protein E2 <=> [Lipoyl-carrier protein E2]-N6-octanoyl-L-lysine + AMP + Diphosphate (R12429, EC 6.3.1.20). Catalysed by lipoate---protein ligase: CP975_29830.
  (R)-Lipoate => Lipoylprotein. ATP + (R)-Lipoate + Glycine cleavage system H <=> Lipoylprotein + AMP + Diphosphate (R12433, EC 6.3.1.20). Catalysed by lipoate---protein ligase: CP975_29830.
  Dihydrolipoate => Dihydrolipoyl-AMP. ATP + Dihydrolipoate <=> Dihydrolipoyl-AMP + Diphosphate (R12434). Catalysed by lipoate---protein ligase: CP975_29830.
  (R)-Lipoate => Enzyme N6-(lipoyl)lysine. ATP + (R)-Lipoate + Lipoyl-carrier protein E2 <=> Enzyme N6-(lipoyl)lysine + AMP + Diphosphate (R12449, EC 6.3.1.20). Catalysed by lipoate---protein ligase: CP975_29830.

This pathway is Lipoic acid metabolism - Streptomyces alboniger.
KEGG pathway salw00785
Class: Metabolism > Metabolism of cofactors and vitamins

Modules complete in this genome:
  Glycine cleavage system (M00621)
  Pyruvate oxidation, pyruvate => acetyl-CoA (M00307)
  Lipoic acid biosynthesis, plants and bacteria, octanoyl-ACP => dihydrolipoyl-E2/H (M00881)
